ZNF362
Organism: Homo sapiens
Evidence: text mining, prediction, high-throughput screens or automatic expansion of pathway diagrams; not curated as such by hand
Identifier: Q5T0B9
Protein name: Zinc finger protein 362

Text-mined or predicted regulation:
Transcription factors without a cited paper, each regulates transcription of ZNF362: CEBPA, CTCF, EGR1, ETS1, FOS, FOXA1, GATA3, HNF4A, MITF, STAT1, TFAP2C [PAZAR, DoRothEA confidence D]; PRDM14, ZNF766 [ReMap, DoRothEA confidence D]; USF2 [ARACNe-GTEx, ReMap, DoRothEA confidence C]